Polypeptide chain elongation in Effusibacillus lacus

Class: Protein biosynthesis. Proteins placed by automatic annotation (unreviewed entries).

Other members. Genes: efp (EFBL_2540, A0A292YLT0)
